AMP biosynthesis via de novo pathway in Oleispira antarctica RB-8

Class: Purine metabolism. Proteins placed by automatic annotation (unreviewed entries).

Sub-pathway: AMP from IMP
Step 1 of 2: adenylosuccinate synthase (EC 6.3.4.4). Genes: purA (OLEAN_C35680, R4YV82)
  IMP + L-aspartate + GTP = N(6)-(1,2-dicarboxyethyl)-AMP + GDP + phosphate + 2 H(+) [RHEA:15753]
Step 2 of 2: adenylosuccinate lyase (EC 4.3.2.2). Genes: purB (OLEAN_C18580, R4YTS6)
  N(6)-(1,2-dicarboxyethyl)-AMP = fumarate + AMP [RHEA:16853]
  (2S)-2-[5-amino-1-(5-phospho-beta-D-ribosyl)imidazole-4-carboxamido]succinate = 5-amino-1-(5-phospho-beta-D-ribosyl)imidazole-4-carboxamide + fumarate [RHEA:23920]
